One subsystem of EMBL GEMs Chitinophaga sancti DSM 784, a genome-scale metabolic model of Chitinophaga sancti DSM 784: 3 reactions and 3 genes.
The model file names no subsystems; reactions are grouped by the subsystem or pathway that their identifiers have in BiGG, VMH, KEGG or MetaCyc, so a group may be only a fragment of its pathway.

reaction | equation | compartment | EC | gene rule | PMID
Glycine C acetyltransferase  irreversible | L-2-Amino-3-oxobutanoate + CoA → Acetyl-CoA + Glycine | cytosol | 2.3.1.37 | WP_072362773.1 | -
L-allo-Threonine Aldolase | L-Allo-threonine → Acetaldehyde + Glycine | cytosol | 4.1.2.5 | WP_072359575.1 | -
Threonine aldolase | L-Threonine → Acetaldehyde + Glycine | cytosol | 4.1.2.5 | WP_072359575.1 or WP_072364221.1 | -

Subsystem: Glycine, serine, alanine, and threonine metabolism